Organism: Vanilla planifolia
Source: MapMan bin assignment (PLAZA 5.0)

Genes assigned to this bin (1):
- HPP92_017668

MapMan bin: Protein translocation > endoplasmic reticulum > co-translational insertion system > accessory component TPR7
Identifier: 23.3.1.6
Parent bin: Protein translocation > endoplasmic reticulum > co-translational insertion system
